Coenzyme A biosynthesis in Salinibacter ruber DSM 13855

Class: Cofactor biosynthesis. Proteins placed by automatic annotation (unreviewed entries).

Sub-pathway: CoA from (R)-pantothenate
Step 3 of 5: phosphopantothenoylcysteine decarboxylase (EC 4.1.1.36); phosphopantothenate--cysteine ligase (CTP) (EC 6.3.2.5). Genes: coaBC (SRU_0028, Q2S6J7)
  N-[(R)-4-phosphopantothenoyl]-L-cysteine + H(+) = (R)-4'-phosphopantetheine + CO2 [RHEA:16793]
  (R)-4'-phosphopantothenate + L-cysteine + CTP = N-[(R)-4-phosphopantothenoyl]-L-cysteine + CMP + diphosphate + H(+) [RHEA:19397]
Step 4 of 5: pantetheine-phosphate adenylyltransferase (EC 2.7.7.3). Genes: coaD (SRU_2077, Q2S0U8)
  (R)-4'-phosphopantetheine + ATP + H(+) = 3'-dephospho-CoA + diphosphate [RHEA:19801]
